Organism: Olea europaea
Source: MapMan bin assignment (PLAZA 5.0)

Genes assigned to this bin (1):
- Oeu064515.1

MapMan bin: Secondary metabolism > terpenoids > carotenoid biosynthesis > carotenes > carotenoid isomerase (CrtISO)
Identifier: 9.1.6.1.7
Parent bin: Secondary metabolism > terpenoids > carotenoid biosynthesis > carotenes
